Tetrahydrofolate biosynthesis in Streptantibioticus cattleyicolor NRRL 8057 = DSM 46488

Class: Cofactor biosynthesis. Proteins placed by automatic annotation (unreviewed entries).

Sub-pathway: 2-amino-4-hydroxy-6-hydroxymethyl-7,8-dihydropteridine diphosphate from 7,8-dihydroneopterin triphosphate
Step 3 of 4: dihydroneopterin aldolase (EC 4.1.2.25). Genes: SCATT_26290 (F8K2A7)
  7,8-dihydroneopterin = 6-hydroxymethyl-7,8-dihydropterin + glycolaldehyde [RHEA:10540]
Step 4 of 4: 2-amino-4-hydroxy-6-hydroxymethyldihydropteridine diphosphokinase (EC 2.7.6.3). Genes: SCATT_26280 (F8K2A6)
  6-hydroxymethyl-7,8-dihydropterin + ATP = (7,8-dihydropterin-6-yl)methyl diphosphate + AMP + H(+) [RHEA:11412]

Sub-pathway: 7,8-dihydrofolate from 2-amino-4-hydroxy-6-hydroxymethyl-7,8-dihydropteridine diphosphate and 4-aminobenzoate
Step 1 of 2: dihydropteroate synthase (EC 2.5.1.15). Genes: SCATT_26300 (G8WZM6)
  (7,8-dihydropterin-6-yl)methyl diphosphate + 4-aminobenzoate = 7,8-dihydropteroate + diphosphate [RHEA:19949]

Not placed at a step:
Other members. Genes: SCATT_39820 (F8K3N2)
